# RNA degradation - Trichoplax adhaerens (placozoan)
KEGG pathway tad03018
Organism: Trichoplax adhaerens (placozoan) (Eukaryotes > Animals > other Eumetazoa > Placozoans)
Projected from a reference pathway through KEGG orthologs, so not all of it need apply to this organism.
Class: Genetic Information Processing > Folding, sorting and degradation

The correct processing, quality control and turnover of cellular RNA molecules are critical to many aspects in the expression of genetic information. In eukaryotes, two major pathways of mRNA decay exist and both pathways are initiated by poly(A) shortening of the mRNA. In the 5' to 3' pathway, this is followed by decapping which then permits the 5' to 3' exonucleolytic degradation of transcripts. In the 3' to 5' pathway, the exosome, a large multisubunit complex, plays a key role. The exosome exists in archaeal cells, too. In bacteria, endoribonuclease E, a key enzyme involved in RNA decay and processing, organizes a protein complex called degradosome. RNase E or R interacts with the phosphate-dependent exoribonuclease polynucleotide phosphorylase, DEAD-box helicases, and additional factors in the RNA-degrading complex.

[Interactions and regulation (reference wiring, genes placed by orthology)]
* TRIADDRAFT_30968 [PAN2] binds TRIADDRAFT_24936 [PAN3].
* TRIADDRAFT_27786 [PABPC] binds TRIADDRAFT_17411 [TOB].
* TRIADDRAFT_27786 [PABPC] activates TRIADDRAFT_24936 [PAN3] by binding.
* TRIADDRAFT_27786 [PABPC] activates TRIADDRAFT_26102 [CNOT7_8].

[Genes]
* TRIADDRAFT_18652: hypothetical protein [K12584; EC 3.6.1.59]
* TRIADDRAFT_50612: hypothetical protein [K07573]
* TRIADDRAFT_21452: hypothetical protein [K03679]
* TRIADDRAFT_25085: hypothetical protein [K12586]
* TRIADDRAFT_61054: hypothetical protein [K12587]
* TRIADDRAFT_55798: hypothetical protein [K12589]
* TRIADDRAFT_51876: hypothetical protein [K11600]
* TRIADDRAFT_14906: hypothetical protein [K03678]
* TRIADDRAFT_25898: hypothetical protein [K12585; EC 3.1.13.-]
* TRIADDRAFT_27020: hypothetical protein [K12591; EC 3.1.13.-]
* TRIADDRAFT_57253: hypothetical protein [K12592]
* TRIADDRAFT_55666: hypothetical protein [K12593]
* TRIADDRAFT_23436: hypothetical protein [K03514; EC 2.7.7.19]
* TRIADDRAFT_51887: hypothetical protein [K12597]
* TRIADDRAFT_21387: hypothetical protein [K12599; EC 5.6.2.6]
* TRIADDRAFT_54351: hypothetical protein [K12600]
* TRIADDRAFT_52348: hypothetical protein [K12602]
* TRIADDRAFT_30062: hypothetical protein [K12603; EC 3.1.13.4]
* TRIADDRAFT_23606: hypothetical protein [K12604]
* TRIADDRAFT_51117: hypothetical protein [K12605]
* TRIADDRAFT_21593: hypothetical protein [K12580]
* TRIADDRAFT_51852: hypothetical protein [K10643; EC 2.3.2.27]
* TRIADDRAFT_26102: hypothetical protein [K12581]
* TRIADDRAFT_50081: hypothetical protein [K12606]
* TRIADDRAFT_52629: hypothetical protein [K12607]
* TRIADDRAFT_22905: hypothetical protein [K14442; EC 5.6.2.6]
* TRIADDRAFT_54096: hypothetical protein [K14442; EC 5.6.2.6]
* TRIADDRAFT_52927: hypothetical protein [K01148; EC 3.1.13.4]
* TRIADDRAFT_17411: expressed hypothetical protein [K14443]
* TRIADDRAFT_27786: hypothetical protein [K13126]
* TRIADDRAFT_30968: hypothetical protein [K12571; EC 3.1.13.4]
* TRIADDRAFT_24936: hypothetical protein [K12572]
* TRIADDRAFT_22739: hypothetical protein [K12613; EC 3.6.1.62]
* TRIADDRAFT_51339: hypothetical protein [K12614; EC 5.6.2.7]
* TRIADDRAFT_59925: hypothetical protein [K12616]
* TRIADDRAFT_54328: hypothetical protein [K12617]
* TRIADDRAFT_58702: hypothetical protein [K12620]
* TRIADDRAFT_53171: hypothetical protein [K12621]
* TRIADDRAFT_23866: hypothetical protein [K12622]
* TRIADDRAFT_36877: expressed hypothetical protein [K12623]
* TRIADDRAFT_50007: hypothetical protein [K12624]
* TRIADDRAFT_31943: hypothetical protein [K12625]
* TRIADDRAFT_55150: hypothetical protein [K12626]
* TRIADDRAFT_23559: hypothetical protein [K12627]
* TRIADDRAFT_18118: hypothetical protein [K01689; EC 4.2.1.11]
* TRIADDRAFT_37880: expressed hypothetical protein [K01689; EC 4.2.1.11]
* TRIADDRAFT_57060: hypothetical protein [K00962; EC 2.7.7.8]
* TRIADDRAFT_28803: hypothetical protein [K00850; EC 2.7.1.11]
* TRIADDRAFT_64372: hypothetical protein [K04043]
* TRIADDRAFT_54071: hypothetical protein [K04077; EC 5.6.1.7]

[Related pathways]
* mRNA surveillance pathway
